Pathway: Exopolysaccharide biosynthesis - Flavobacterium columnare
KEGG pathway fco00543
Organism: Flavobacterium columnare (Prokaryotes > Bacteria > Bacteroidota > Flavobacterium)
Projected from a reference pathway through KEGG orthologs, so not all of it need apply to this organism.
Class: Metabolism > Glycan biosynthesis and metabolism

Extracellular polysaccharides or exopolysaccharides (EPS) are diverse macromolecules synthesized by microorganisms and secreted into the surrounding environment. Major parts of biofilms for bacterial communities are formed by exopolysaccharides, such as colonic acid, alginate, Psl polysaccharide, poly-N-acetyl-glucosamine and vibrio polysaccharide. Other examples of EPSs include amylovoran and stewartan in plant-pathogenic bacteria, as well as industrially used xanthan.

Genes:
FCOL_02155: membrane bound O-acyl transferase, MBOAT family protein [K19294]
FCOL_01695: sugar O-acetyltransferase [K19294]
FCOL_12620: membrane bound O-acyl transferase MBOAT family protein [K19294]
